Menaquinone biosynthesis in Pipra filicauda

Class: Quinol/quinone metabolism. Proteins placed by automatic annotation (unreviewed entries).

Member: 4-hydroxybenzoate polyprenyltransferase (EC 2.5.1.39). Genes: UBIAD1 (A0A7R5L068)
  menadiol + (2E,6E,10E)-geranylgeranyl diphosphate = menaquinol-4 + diphosphate [RHEA:74083]
  all-trans-decaprenyl diphosphate + 4-hydroxybenzoate = 4-hydroxy-3-(all-trans-decaprenyl)benzoate + diphosphate [RHEA:44564]
